Carbon fixation pathways in prokaryotes - Pedobacter steynii
KEGG pathway psty00720
Organism: Pedobacter steynii (Prokaryotes > Bacteria > Bacteroidota > Pedobacter)
Derived from the reference map by orthology, which does not show that the pathway is active here.
Class: Metabolism > Energy metabolism

[Reductive citrate cycle (Arnon-Buchanan cycle) (module M00173, partly present)]
(1) Acetyl-CoA => Pyruvate. Reaction R01196 or R10866. No gene is listed for this step.
(2) Pyruvate => Phosphoenolpyruvate. Reaction R00199 or R00206. No gene is listed for this step.
(3) Phosphoenolpyruvate => Oxaloacetate. Orthophosphate + Oxaloacetate <=> H2O + Phosphoenolpyruvate + CO2 (R00345, EC 4.1.1.31). Catalysed by phosphoenolpyruvate carboxylase: BFS30_05445.
- Alternative to steps 2-3: Pyruvate => Oxaloacetate. ATP + Pyruvate + HCO3- <=> ADP + Orthophosphate + Oxaloacetate (R00344, EC 6.4.1.1). Catalysed by pyruvate carboxylase: BFS30_02765.
(4) Oxaloacetate => (S)-Malate. (S)-Malate + NAD+ <=> Oxaloacetate + NADH + H+ (R00342, EC 1.1.1.37). Catalysed by malate dehydrogenase: BFS30_13840.
(5) (S)-Malate <=> Fumarate. (S)-Malate <=> Fumarate + H2O (R01082, EC 4.2.1.2). Catalysed by fumarate hydratase, class II: BFS30_10725.
(6) Fumarate <=> Succinate. Quinone + Succinate <=> Hydroquinone + Fumarate (R02164, EC 1.3.5.1). Catalysed by succinate dehydrogenase flavoprotein subunit: sdhA (BFS30_10425), sdhA (BFS30_10990); succinate dehydrogenase iron-sulfur subunit: BFS30_10430, BFS30_10995; succinate dehydrogenase cytochrome b subunit: BFS30_10420, BFS30_10985.
(7) Succinate => Succinyl-CoA. ATP + Succinate + CoA <=> ADP + Orthophosphate + Succinyl-CoA (R00405, EC 6.2.1.5). Catalysed by succinyl-CoA synthetase alpha subunit: BFS30_13040; succinyl-CoA synthetase beta subunit: BFS30_16580.
(8) Succinyl-CoA => 2-Oxoglutarate. Reaction R01197. No gene is listed for this step.
(9) 2-Oxoglutarate => Isocitrate. Isocitrate + NADP+ <=> 2-Oxoglutarate + CO2 + NADPH + H+ (R00267, EC 1.1.1.42). Catalysed by isocitrate dehydrogenase: BFS30_13245.
(10) Isocitrate => cis-Aconitate. Isocitrate <=> cis-Aconitate + H2O (R01900, EC 4.2.1.3). Catalysed by aconitate hydratase: BFS30_12875.
(11) cis-Aconitate => Citrate. Citrate <=> cis-Aconitate + H2O (R01325, EC 4.2.1.3). Catalysed by aconitate hydratase: BFS30_12875.
(12) Citrate => (3S)-Citryl-CoA. Reaction R01322. No gene is listed for this step.
(13) (3S)-Citryl-CoA => Oxaloacetate + Acetyl-CoA. Reaction R00354. No gene is listed for this step.

[Further reactions]
- Acetyl-CoA => Malonyl-CoA. ATP + Acetyl-CoA + HCO3- <=> ADP + Orthophosphate + Malonyl-CoA (R00742, EC 6.4.1.2). Catalysed by acetyl-CoA carboxylase, biotin carboxylase subunit: BFS30_07200, BFS30_10310; acetyl-CoA carboxylase carboxyl transferase subunit alpha: BFS30_12500; acetyl-CoA carboxylase carboxyl transferase subunit beta: BFS30_02435; acetyl-CoA carboxylase biotin carboxyl carrier protein: BFS30_07205.
- (S)-Methylmalonyl-CoA => (R)-Methylmalonyl-CoA. (R)-Methylmalonyl-CoA <=> (S)-Methylmalonyl-CoA (R02765, EC 5.1.99.1). Catalysed by methylmalonyl-CoA/ethylmalonyl-CoA epimerase: BFS30_00945.
- (R)-Methylmalonyl-CoA <=> Succinyl-CoA (R00833, EC 5.4.99.2). Catalysed by methylmalonyl-CoA mutase, N-terminal domain: BFS30_08265; methylmalonyl-CoA mutase, C-terminal domain: BFS30_05575.
- Acetoacetyl-CoA => Acetyl-CoA. 2 Acetyl-CoA <=> CoA + Acetoacetyl-CoA (R00238, EC 2.3.1.9). Catalysed by acetyl-CoA C-acetyltransferase: BFS30_17770.
- 10-Formyltetrahydrofolate => 5,10-Methenyltetrahydrofolate. 5,10-Methenyltetrahydrofolate + H2O <=> 10-Formyltetrahydrofolate + H+ (R01655, EC 3.5.4.9). Catalysed by methylenetetrahydrofolate dehydrogenase (NADP+) / methenyltetrahydrofolate cyclohydrolase: BFS30_25860.
- 5,10-Methenyltetrahydrofolate => 5,10-Methylenetetrahydrofolate. 5,10-Methylenetetrahydrofolate + NADP+ <=> 5,10-Methenyltetrahydrofolate + NADPH (R01220, EC 1.5.1.5). Catalysed by methylenetetrahydrofolate dehydrogenase (NADP+) / methenyltetrahydrofolate cyclohydrolase: BFS30_25860.
- 5,10-Methylenetetrahydrofolate => 5-Methyltetrahydrofolate. 5-Methyltetrahydrofolate + NAD+ <=> 5,10-Methylenetetrahydrofolate + NADH + H+ (R07168, EC 1.5.1.54). Catalysed by methylenetetrahydrofolate reductase (NADH): BFS30_07300.
- Acetate => Acetyl-CoA. ATP + Acetate + CoA <=> AMP + Diphosphate + Acetyl-CoA (R00235, EC 6.2.1.1). Catalysed by acetyl-CoA synthetase: BFS30_08655.
